Organism: Rattus norvegicus (translated from human by orthology)

Regulation collected from pathway and interaction resources:
Hdac3 inhibits [this gene product] [BioGRID, HINT, HPRD, SIGNOR, SPIKE; PMID 17925399, 18940814, 18542060, 19279113, 9346952, 11486036, 16189514]
Ep300 activates [this gene product] [BioGRID, DIP, HINT, HPRD, Lit-BM-17, Wang; PMID 9199306, 11486036, 18542060, 19279113, 7758944, 17510411]
A6KID6 inhibits [this gene product] [BioGRID, HINT, HPRD, SIGNOR, SPIKE; PMID 19139378, 9016636, 9346952, 11486036, 8917507]
A0A8I5ZXM5 acts on [this gene product] [PhosphoSite, RLIMS-P, Sparser; PMID 28855673, 23226345, 33451333]
Hdac1 (Histone deacetylase 1) inhibits [this gene product] [BioGRID, SIGNOR; PMID 11940654, 18634613, 11486036]
Plk1 activates [this gene product] [PhosphoSite, RLIMS-P, SIGNOR, Sparser, iPTMnet; PMID 21253604, 22248053, 23226345]
A0A8I5Y0P5 inhibits [this gene product] [BioGRID, SIGNOR; PMID 34267179, 24803334]
Abl1 acts on [this gene product] [PhosphoSite; PMID 26198631, 29807053]
Csnk2a1 (Casein kinase II subunit alpha) activates [this gene product] [HPRD, PhosphoSite, SIGNOR, iPTMnet, phosphoELM; PMID 22184066, 23226345]
Myc (Myc proto-oncogene protein) inhibits [this gene product] [HINT, HPRD, InnateDB, Lit-BM-17, SIGNOR; PMID 15805285, 8266081]
Rb1 (Retinoblastoma-associated protein) inhibits [this gene product] [SPIKE; PMID 11118439, 12588874]
A0A8J8XNH3 inhibits [this gene product] [SIGNOR; PMID 26198631]
Aurkb (Aurora kinase B) activates [this gene product] [HPRD, PhosphoSite, RLIMS-P, SIGNOR, iPTMnet, phosphoELM; PMID 23226345]
Lyn (Tyrosine-protein kinase Lyn) inhibits [this gene product] [PhosphoSite, SIGNOR, iPTMnet; PMID 26198631]
Mtor acts on [this gene product] [REACH, Sparser, Wang; PMID 22482732]
Nfe2l2 (Nuclear factor erythroid 2-related factor 2) acts on [this gene product] [InnateDB, NRF2ome; PMID 20309604]
Src (Proto-oncogene tyrosine-protein kinase Src) inhibits [this gene product] [SIGNOR; PMID 26198631]
Signalling regulators without a cited paper, each activates [this gene product]: Crebbp, Kat2b [Wang]
Signalling regulators without a cited paper, each inhibits [this gene product]: Phb1, Phb1l2 [Wang]
Nfkb1 activates (majority of sources) or inhibits [this gene product] [ExTRI, NTNU.Curated, TFactS, TRRUST, DoRothEA confidence D; PMID 16784892, 17438126]
Rela activates (majority of sources) or inhibits [this gene product] [ExTRI, NTNU.Curated, TFactS, TRRUST, DoRothEA confidence D; PMID 16784892, 17438126]
A6HIJ2 induces transcription of [this gene product] [TRRUST, DoRothEA confidence D; PMID 21272048]
Ep300 induces transcription of [this gene product] [TRRUST; PMID 11486036]
Esrrg (Estrogen-related receptor gamma) induces transcription of [this gene product] [ExTRI, NTNU.Curated; PMID 19721712]
Foxp3 regulates transcription of [this gene product] [HTRIdb; PMID 20554955]
Hdac5 induces transcription of [this gene product] [TRRUST; PMID 18632988]
Kat2b induces transcription of [this gene product] [TRRUST; PMID 11486036]
Sp1 (Transcription factor Sp1) induces transcription of [this gene product] [ReMap, TRRUST, DoRothEA confidence A; PMID 22553354]
Sp3 induces transcription of [this gene product] [TRRUST, DoRothEA confidence D; PMID 22553354]
Sp4 induces transcription of [this gene product] [ReMap, TRRUST, DoRothEA confidence A; PMID 22553354]
[this gene product] represses transcription of [this gene product] [ExTRI, NTNU.Curated, ReMap, DoRothEA confidence D; PMID 19712462]
Phosphorylation at Ser117 by Csnk2a2 [SIGNOR; PMID 23226345]; Csnk2a1 [HPRD, PhosphoSite, SIGNOR, phosphoELM; PMID 23226345]
Binding partners, no direction known: A0A1W2Q6B2 [HuRI, IntAct; PMID 32296183]; A0A8I6G5V3 [HINT, Wang; PMID 15210108, 22659184]; Actl6a [HINT, IntAct; PMID 18026119, 35271311]; Arrb1 [IntAct, Lit-BM-17, SPIKE; PMID 19879840]; Bap1 [SPIKE; PMID 20805357]; E2f2 [HPRD, SPIKE, Wang; PMID 12411495, 16189514]; E2f3 [HPRD, Wang; PMID 12411495]; Eed [HINT, HPRD, Lit-BM-17; PMID 11158321, 14610174]; Fkbp3 [HPRD, SPIKE; PMID 11532945, 16189514]; Hcfc1 [SPIKE; PMID 20805357]; Ino80 [HINT, IntAct; PMID 18026119, 33961781, 35271311]; Ruvbl1 [HINT, IntAct; PMID 18026119, 24990942, 33961781, 35271311]; Ruvbl2 [HINT, IntAct; PMID 18026119, 24990942, 33961781, 35271311]; Rybp [HINT, HPRD, Lit-BM-17, SPIKE, Wang; PMID 10369680, 11953439, 16189514]; Sap30 [HPRD, Lit-BM-17; PMID 12788099]; Sp1 [BioGRID, DIP, HPRD; PMID 21335086, 8327494, 9278494]; Srebf1 [HPRD, SPIKE; PMID 10224053, 16713569]

Target: Yy1
Identifier: Q8CHJ4